Predicted complex CTNNBL1-CYB5R3-LETM1-PIN1 and others
Organism: Homo sapiens
Complex Portal accession: CPX-14180

Components:
LETM1 (Mitochondrial proton/calcium exchanger protein, UniProt O95202)
CYB5R3 (NADH-cytochrome b5 reductase 3, UniProt P00387)
RECQL (ATP-dependent DNA helicase Q1, UniProt P46063)
PIN1 (Peptidyl-prolyl cis-trans isomerase NIMA-interacting 1, UniProt Q13526)
CTNNBL1 (Beta-catenin-like protein 1, UniProt Q8WYA6)
RBM12 (RNA-binding protein 12, UniProt Q9NTZ6)

hu.MAP: huMAP3_08588.1
Evidence: machine learning method evidence used in automatic assertion (ECO:0008004)